Organism: Peribacillus asahii. Proteins placed by automatic annotation (unreviewed entries).

Sub-pathway: malonyl-CoA from acetyl-CoA
Step 1 of 1: biotin carboxylase (EC 6.3.4.14). Genes: accC (D1953_02000, A0A398BK19)
  N(6)-biotinyl-L-lysyl-[protein] + hydrogencarbonate + ATP = N(6)-carboxybiotinyl-L-lysyl-[protein] + ADP + phosphate + H(+) [RHEA:13501]
Step 1 of 1: acetyl-CoA carboxytransferase (EC 2.1.3.15). Genes: accD (D1953_08970, A0A398BAF8), accA (D1953_08965, A0A398BFK7)
  N(6)-carboxybiotinyl-L-lysyl-[protein] + acetyl-CoA = N(6)-biotinyl-L-lysyl-[protein] + malonyl-CoA [RHEA:54728]

Pathway: malonyl-CoA biosynthesis (lipid metabolism) in Peribacillus asahii.
